One subsystem of ecModel_batch (Yeast-Species-GEMs, ec_Schizosaccharomyces_pombe_GEM), a genome-scale metabolic model of Schizosaccharomyces pombe: 42 reactions and 10 genes.

1. acetyl-Coa carboxylase, EC 6.3.4.14, 6.4.1.2
   acetyl-CoA + ATP + bicarbonate -> ADP + H+ + malonyl-CoA + phosphate  (mitochondrion)
   Genes: HFA1

2. acetyl-CoA carboxylase, reaction (No1)
   acetyl-CoA + ATP + bicarbonate + 4.5687e-05 prot_O14353 + 4.5687e-05 prot_P78820 -> ADP + H+ + malonyl-CoA + phosphate  (cytoplasm)
   Genes: BPL1 and ACC1

3. fatty-acyl-CoA synthase (n-C16:0CoA) (No1)
   acetyl-CoA + 21 H+ + 7 malonyl-CoA + 14 NADPH + 2.3148e-06 prot_Q10289 + 2.3148e-06 prot_Q9UUG0 -> 7 CO2 + 7 CoA + 7 H2O + 14 NADP(+) + palmitoyl-CoA  (cytoplasm)
   Genes: FAS1 and FAS2

4. fatty-acyl-CoA synthase (n-C18:0CoA) (No1)
   acetyl-CoA + 24 H+ + 8 malonyl-CoA + 16 NADPH + 2.3148e-06 prot_Q10289 + 2.3148e-06 prot_Q9UUG0 -> 8 CO2 + 8 CoA + 8 H2O + 16 NADP(+) + stearoyl-CoA  (cytoplasm)
   Genes: FAS1 and FAS2

5. B-ketoacyl-ACP synthase (acetoacetyl-ACP) (No1)
   acetyl-ACP [mitochondrion] + carboxyacetyl-ACP [mitochondrion] + H+ [mitochondrion] + 5.0413e-07 prot_O94297 [cytoplasm] + 5.0413e-07 prot_Q10217 [cytoplasm] -> CO2 [mitochondrion] + ACP1 [mitochondrion] + acetoacetyl-ACP [mitochondrion]
   Genes: CEM1 and ACP1

6. 3-oxoacyl-ACP reductase (3-hydroxybutanoyl-ACP) (No1)
   H+ [mitochondrion] + NADPH [mitochondrion] + acetoacetyl-ACP [mitochondrion] + 2.3641e-06 prot_O42866 [cytoplasm] -> NADP(+) [mitochondrion] + 3-hydroxybutanoyl-ACP [mitochondrion]
   Genes: OAR1

7. B-ketoacyl-ACP synthase (3-oxo-hexanoyl-ACP) (No1)
   carboxyacetyl-ACP [mitochondrion] + H+ [mitochondrion] + butanoyl-ACP [mitochondrion] + 5.0413e-07 prot_O94297 [cytoplasm] + 5.0413e-07 prot_Q10217 [cytoplasm] -> CO2 [mitochondrion] + ACP1 [mitochondrion] + 3-oxo-hexanoyl-ACP [mitochondrion]
   Genes: CEM1 and ACP1

8. 3-oxoacyl-ACP reductase (3-hydroxyhexanoyl-ACP) (No1)
   H+ [mitochondrion] + NADPH [mitochondrion] + 3-oxo-hexanoyl-ACP [mitochondrion] + 2.3641e-06 prot_O42866 [cytoplasm] -> NADP(+) [mitochondrion] + 3-hydroxyhexanoyl-ACP [mitochondrion]
   Genes: OAR1

9. B-ketoacyl-ACP synthase (3-oxo-octanoyl-ACP) (No1)
   carboxyacetyl-ACP [mitochondrion] + H+ [mitochondrion] + hexanoyl-ACP [mitochondrion] + 5.0413e-07 prot_O94297 [cytoplasm] + 5.0413e-07 prot_Q10217 [cytoplasm] -> CO2 [mitochondrion] + ACP1 [mitochondrion] + 3-oxo-octanoyl-ACP [mitochondrion]
   Genes: CEM1 and ACP1

10. 3-oxoacyl-ACP reductase (3-hydroxyoctanoyl-ACP) (No1)
   H+ [mitochondrion] + NADPH [mitochondrion] + 3-oxo-octanoyl-ACP [mitochondrion] + 2.3641e-06 prot_O42866 [cytoplasm] -> NADP(+) [mitochondrion] + 3-hydroxyoctanoyl-ACP [mitochondrion]
   Genes: OAR1

11. fatty-acid--CoA ligase (arachidate), cell envelope, EC 6.2.1.3
   ATP + CoA + arachidate -> AMP + diphosphate + icosanoyl-CoA  (cell envelope)
   Genes: FAA3

12. fatty-acid--CoA ligase (arachidate), cell envelope (reversible), EC 6.2.1.3
   AMP + diphosphate + icosanoyl-CoA -> ATP + CoA + arachidate  (cell envelope)
   Genes: FAA3

13. fatty-acid--CoA ligase (behenate), cell envelope, EC 6.2.1.3
   ATP + CoA + behenate -> AMP + diphosphate + docosanoyl-CoA  (cell envelope)
   Genes: FAA3

14. fatty-acid--CoA ligase (behenate), cell envelope (reversible), EC 6.2.1.3
   AMP + diphosphate + docosanoyl-CoA -> ATP + CoA + behenate  (cell envelope)
   Genes: FAA3

15. fatty-acid--CoA ligase (lignoceric acid), cell envelope, EC 6.2.1.3
   ATP + CoA + lignoceric acid -> AMP + diphosphate + tetracosanoyl-CoA  (cell envelope)
   Genes: FAA3

16. fatty-acid--CoA ligase (lignoceric acid), cell envelope (reversible), EC 6.2.1.3
   AMP + diphosphate + tetracosanoyl-CoA -> ATP + CoA + lignoceric acid  (cell envelope)
   Genes: FAA3

17. fatty-acid--CoA ligase (cerotic acid), cell envelope, EC 6.2.1.3
   ATP + CoA + cerotic acid -> AMP + diphosphate + hexacosanoyl-CoA  (cell envelope)
   Genes: FAA3

18. fatty-acid--CoA ligase (cerotic acid), cell envelope (reversible), EC 6.2.1.3
   AMP + diphosphate + hexacosanoyl-CoA -> ATP + CoA + cerotic acid  (cell envelope)
   Genes: FAA3

19. fatty-acid--CoA ligase (dodecanoate), ER membrane (No1)
   CoA [endoplasmic reticulum membrane] + ATP [endoplasmic reticulum membrane] + laurate [endoplasmic reticulum membrane] + 0.00023148 prot_O60135 [cytoplasm] -> lauroyl-CoA [endoplasmic reticulum membrane] + AMP [endoplasmic reticulum membrane] + diphosphate [endoplasmic reticulum membrane]
   Genes: FAA1

20. fatty-acid--CoA ligase (dodecanoate), ER membrane (reversible) (No1)
   lauroyl-CoA [endoplasmic reticulum membrane] + AMP [endoplasmic reticulum membrane] + diphosphate [endoplasmic reticulum membrane] + 0.00023148 prot_O60135 [cytoplasm] -> CoA [endoplasmic reticulum membrane] + ATP [endoplasmic reticulum membrane] + laurate [endoplasmic reticulum membrane]
   Genes: FAA1

21. fatty-acid--CoA ligase (tetradecanoate), ER membrane (No1)
   CoA [endoplasmic reticulum membrane] + ATP [endoplasmic reticulum membrane] + myristate [endoplasmic reticulum membrane] + 0.00023148 prot_O60135 [cytoplasm] -> myristoyl-CoA [endoplasmic reticulum membrane] + AMP [endoplasmic reticulum membrane] + diphosphate [endoplasmic reticulum membrane]
   Genes: FAA1

22. fatty-acid--CoA ligase (tetradecanoate), ER membrane (reversible) (No1)
   myristoyl-CoA [endoplasmic reticulum membrane] + AMP [endoplasmic reticulum membrane] + diphosphate [endoplasmic reticulum membrane] + 0.00023148 prot_O60135 [cytoplasm] -> CoA [endoplasmic reticulum membrane] + ATP [endoplasmic reticulum membrane] + myristate [endoplasmic reticulum membrane]
   Genes: FAA1

23. fatty-acid--CoA ligase (hexadecanoate), ER membrane (No1)
   CoA [endoplasmic reticulum membrane] + ATP [endoplasmic reticulum membrane] + palmitate [endoplasmic reticulum membrane] + 0.00023148 prot_O60135 [cytoplasm] -> palmitoyl-CoA [endoplasmic reticulum membrane] + AMP [endoplasmic reticulum membrane] + diphosphate [endoplasmic reticulum membrane]
   Genes: FAA1

24. fatty-acid--CoA ligase (hexadecanoate), ER membrane (reversible) (No1)
   palmitoyl-CoA [endoplasmic reticulum membrane] + AMP [endoplasmic reticulum membrane] + diphosphate [endoplasmic reticulum membrane] + 0.00023148 prot_O60135 [cytoplasm] -> CoA [endoplasmic reticulum membrane] + ATP [endoplasmic reticulum membrane] + palmitate [endoplasmic reticulum membrane]
   Genes: FAA1

25. fatty-acid--CoA ligase (hexadecenoate), ER membrane (No1)
   CoA [endoplasmic reticulum membrane] + ATP [endoplasmic reticulum membrane] + palmitoleate [endoplasmic reticulum membrane] + 0.00023148 prot_O60135 [cytoplasm] -> palmitoleoyl-CoA(4-) [endoplasmic reticulum membrane] + AMP [endoplasmic reticulum membrane] + diphosphate [endoplasmic reticulum membrane]
   Genes: FAA1

26. fatty-acid--CoA ligase (hexadecenoate), ER membrane (reversible) (No1)
   palmitoleoyl-CoA(4-) [endoplasmic reticulum membrane] + AMP [endoplasmic reticulum membrane] + diphosphate [endoplasmic reticulum membrane] + 0.00023148 prot_O60135 [cytoplasm] -> CoA [endoplasmic reticulum membrane] + ATP [endoplasmic reticulum membrane] + palmitoleate [endoplasmic reticulum membrane]
   Genes: FAA1

27. fatty-acid--CoA ligase (octadecanoate), ER membrane (No1)
   CoA [endoplasmic reticulum membrane] + ATP [endoplasmic reticulum membrane] + stearate [endoplasmic reticulum membrane] + 0.00023148 prot_O60135 [cytoplasm] -> stearoyl-CoA [endoplasmic reticulum membrane] + AMP [endoplasmic reticulum membrane] + diphosphate [endoplasmic reticulum membrane]
   Genes: FAA1

28. fatty-acid--CoA ligase (octadecanoate), ER membrane (reversible) (No1)
   stearoyl-CoA [endoplasmic reticulum membrane] + AMP [endoplasmic reticulum membrane] + diphosphate [endoplasmic reticulum membrane] + 0.00023148 prot_O60135 [cytoplasm] -> CoA [endoplasmic reticulum membrane] + ATP [endoplasmic reticulum membrane] + stearate [endoplasmic reticulum membrane]
   Genes: FAA1

29. fatty-acid--CoA ligase (octadecenoate), ER membrane (No1)
   CoA [endoplasmic reticulum membrane] + ATP [endoplasmic reticulum membrane] + oleate [endoplasmic reticulum membrane] + 0.00023148 prot_O60135 [cytoplasm] -> oleoyl-CoA [endoplasmic reticulum membrane] + AMP [endoplasmic reticulum membrane] + diphosphate [endoplasmic reticulum membrane]
   Genes: FAA1

30. fatty-acid--CoA ligase (octadecenoate), ER membrane (reversible) (No1)
   oleoyl-CoA [endoplasmic reticulum membrane] + AMP [endoplasmic reticulum membrane] + diphosphate [endoplasmic reticulum membrane] + 0.00023148 prot_O60135 [cytoplasm] -> CoA [endoplasmic reticulum membrane] + ATP [endoplasmic reticulum membrane] + oleate [endoplasmic reticulum membrane]
   Genes: FAA1

31. fatty-acid--CoA ligase (dodecanoate), lipid particle (No1)
   CoA [lipid particle] + ATP [lipid particle] + laurate [lipid particle] + 0.00023148 prot_O60135 [cytoplasm] -> diphosphate [lipid particle] + AMP [lipid particle] + lauroyl-CoA [lipid particle]
   Genes: FAA1

32. fatty-acid--CoA ligase (dodecanoate), lipid particle (reversible) (No1)
   diphosphate [lipid particle] + AMP [lipid particle] + lauroyl-CoA [lipid particle] + 0.00023148 prot_O60135 [cytoplasm] -> CoA [lipid particle] + ATP [lipid particle] + laurate [lipid particle]
   Genes: FAA1

33. fatty-acid--CoA ligase (tetradecanoate), lipid particle (No1)
   CoA [lipid particle] + ATP [lipid particle] + myristate [lipid particle] + 0.00023148 prot_O60135 [cytoplasm] -> diphosphate [lipid particle] + AMP [lipid particle] + myristoyl-CoA [lipid particle]
   Genes: FAA1

34. fatty-acid--CoA ligase (tetradecanoate), lipid particle (reversible) (No1)
   diphosphate [lipid particle] + AMP [lipid particle] + myristoyl-CoA [lipid particle] + 0.00023148 prot_O60135 [cytoplasm] -> CoA [lipid particle] + ATP [lipid particle] + myristate [lipid particle]
   Genes: FAA1

35. fatty-acid--CoA ligase (hexadecanoate), lipid particle (No1)
   CoA [lipid particle] + ATP [lipid particle] + palmitate [lipid particle] + 0.00023148 prot_O60135 [cytoplasm] -> diphosphate [lipid particle] + AMP [lipid particle] + palmitoyl-CoA [lipid particle]
   Genes: FAA1

36. fatty-acid--CoA ligase (hexadecanoate), lipid particle (reversible) (No1)
   diphosphate [lipid particle] + AMP [lipid particle] + palmitoyl-CoA [lipid particle] + 0.00023148 prot_O60135 [cytoplasm] -> CoA [lipid particle] + ATP [lipid particle] + palmitate [lipid particle]
   Genes: FAA1

37. fatty-acid--CoA ligase (hexadecenoate), lipid particle (No1)
   CoA [lipid particle] + ATP [lipid particle] + palmitoleate [lipid particle] + 0.00023148 prot_O60135 [cytoplasm] -> diphosphate [lipid particle] + AMP [lipid particle] + palmitoleoyl-CoA(4-) [lipid particle]
   Genes: FAA1

38. fatty-acid--CoA ligase (hexadecenoate), lipid particle (reversible) (No1)
   diphosphate [lipid particle] + AMP [lipid particle] + palmitoleoyl-CoA(4-) [lipid particle] + 0.00023148 prot_O60135 [cytoplasm] -> CoA [lipid particle] + ATP [lipid particle] + palmitoleate [lipid particle]
   Genes: FAA1

39. fatty-acid--CoA ligase (octadecanoate), lipid particle (No1)
   CoA [lipid particle] + ATP [lipid particle] + stearate [lipid particle] + 0.00023148 prot_O60135 [cytoplasm] -> diphosphate [lipid particle] + AMP [lipid particle] + stearoyl-CoA [lipid particle]
   Genes: FAA1

40. fatty-acid--CoA ligase (octadecanoate), lipid particle (reversible) (No1)
   diphosphate [lipid particle] + AMP [lipid particle] + stearoyl-CoA [lipid particle] + 0.00023148 prot_O60135 [cytoplasm] -> CoA [lipid particle] + ATP [lipid particle] + stearate [lipid particle]
   Genes: FAA1

41. fatty-acid--CoA ligase (octadecenoate), lipid particle (No1)
   CoA [lipid particle] + ATP [lipid particle] + oleate [lipid particle] + 0.00023148 prot_O60135 [cytoplasm] -> diphosphate [lipid particle] + AMP [lipid particle] + oleoyl-CoA [lipid particle]
   Genes: FAA1

42. fatty-acid--CoA ligase (octadecenoate), lipid particle (reversible) (No1)
   diphosphate [lipid particle] + AMP [lipid particle] + oleoyl-CoA [lipid particle] + 0.00023148 prot_O60135 [cytoplasm] -> CoA [lipid particle] + ATP [lipid particle] + oleate [lipid particle]
   Genes: FAA1

Genes: HFA1, FAA3, BPL1, ACC1, FAS1, FAS2, CEM1, ACP1, OAR1, FAA1

Subsystem: Fatty acid biosynthesis